plant sterol biosynthesis II

Organism: Musa acuminata
Source: BananaCyc enzyme list, placed on PMN pathways by enzyme name (computationally predicted pathway/genome database)

Reactions in order:
[epoxysqualene biosynthesis]
1. 2 (2E,6E)-farnesyl diphosphate + NAD(P)H + H+ <=> squalene + 2 diphosphate + NAD(P)+ (EC 2.5.1.21; RXN-13162)
   enzyme: squalene synthase, encoded by MA02_G14320, MA04_G17820
2. squalene + dioxygen + a reduced [NADPH-hemoprotein reductase] => (3S)-2,3-epoxy-2,3-dihydrosqualene + H2O + an oxidized [NADPH-hemoprotein reductase] (EC 1.14.14.17; SQUALENE-MONOOXYGENASE-RXN)
   enzyme: squalene,NADPH:oxygen oxidoreductase (2,3-epoxidizing), encoded by MA01_G20780, MA03_G27020, MA08_G04870, MA08_G04880, MA08_G04890, MA08_G04900, MA08_G04910, MA08_G04920
3. (3S)-2,3-epoxy-2,3-dihydrosqualene => cycloartenol (EC 5.4.99.8; CYCLOARTENOL-SYNTHASE-RXN)
   enzyme: cycloartenol synthase, encoded by MA07_G15690
4. cycloartenol + 2 ferrocytochrome b5 + dioxygen + 2 H+ => 4α-hydroxymethyl,4β,14α-dimethyl-9β,19-cyclo-5α-cholest-24-en-3β-ol + 2 ferricytochrome b5 + H2O (EC 1.14.13; RXN-11946)
   no enzyme is linked to this step in the database
5. 4α-hydroxymethyl,4β,14α-dimethyl-9β,19-cyclo-5α-cholest-24-en-3β-ol + 2 ferrocytochrome b5 + dioxygen + 2 H+ => 4α-formyl,4β,14α-dimethyl-9β,19-cyclo-5α-cholest-24-en-3β-ol + 2 ferricytochrome b5 + 2 H2O (EC 1.14.13; RXN-11947)
   no enzyme is linked to this step in the database
6. 4α-formyl,4β,14α-dimethyl-9β,19-cyclo-5α-cholest-24-en-3β-ol + 2 ferrocytochrome b5 + dioxygen + H+ => 4α-carboxy,4β,14α-dimethyl-9β,19-cyclo-5α-cholest-24-en-3β-ol + 2 ferricytochrome b5 + H2O (EC 1.14.13; RXN-11948)
   no enzyme is linked to this step in the database
7. 4α-carboxy,4β,14α-dimethyl-9β,19-cyclo-5α-cholest-24-en-3β-ol + NAD+ => 4α,14α-dimethyl-9β,19-cyclo-5α-cholest-24-en-3-one + NADH + CO2 (EC 1.1.1; RXN-11949)
   no enzyme is linked to this step in the database
8. 2 H+ + 2 NADPH + 4α,14α-dimethyl-9β,19-cyclo-5α-cholest-24-en-3-one => 2 NADP+ + 2 4α,14α-dimethyl-9β,19-cyclo-5α-cholest-24-en-3β-ol (EC 1.1.1; RXN-11950)
   no enzyme is linked to this step in the database
9. 4α,14α-dimethyl-9β,19-cyclo-5α-cholest-24-en-3β-ol => 4α,14α-dimethyl-5α-cholesta-8,24-dien-3β-ol (EC 5.5.1; RXN-11876)
   no enzyme is linked to this step in the database
10. 4α,14α-dimethyl-5α-cholesta-8,24-dien-3β-ol + 3 dioxygen + 3 reduced [NADPH-hemoprotein reductase] => 4α-methyl-5α-cholesta-8,14,24-trien-3β-ol + formate + 4 H2O + 3 oxidized [NADPH-hemoprotein reductase] + H+ (EC 1.14.14.154; RXN-11881)
   no enzyme is linked to this step in the database
11. 4α-methyl-5α-cholesta-8,14,24-trien-3β-ol + NADPH + H+ => 4α-methyl-zymosterol + NADP+ (EC 1.3.1; RXN-11878)
   no enzyme is linked to this step in the database
12. 4α-methyl-zymosterol <=> 4α-methyl-5α-cholesta-7,24-dien-3β-ol (EC 5.3.3.5; RXN-11884)
   no enzyme is linked to this step in the database
13. 4α-methyl-5α-cholesta-7,24-dien-3β-ol + dioxygen + 2 ferrocytochrome b5 + 2 H+ => 4α-hydroxymethyl-5α-cholesta-7,24-dien-3β-ol + 2 ferricytochrome b5 + H2O (EC 1.14.13; RXN-11956)
   no enzyme is linked to this step in the database
14. 4α-hydroxymethyl-5α-cholesta-7,24-dien-3β-ol + dioxygen + 2 ferrocytochrome b5 + 2 H+ => 4α-formyl-5α-cholesta-7,24-dien-3β-ol + 2 ferricytochrome b5 + 2 H2O (EC 1.14.13; RXN-11957)
   no enzyme is linked to this step in the database
15. 4α-formyl-5α-cholesta-7,24-dien-3β-ol + dioxygen + 2 ferrocytochrome b5 + H+ => 4α-carboxy-5α-cholesta-7,24-dien-3β-ol + 2 ferricytochrome b5 + H2O (EC 1.14.13; RXN-11958)
   no enzyme is linked to this step in the database
16. 4α-carboxy-5α-cholesta-7,24-dien-3β-ol + NAD+ => 5α-cholesta-7,24-dien-3-one + NADH + CO2 (EC 1.1.1.eh; RXN-11959)
   no enzyme is linked to this step in the database
17. 2 H+ + 2 NADPH + 5α-cholesta-7,24-dien-3-one => 2 NADP+ + 2 5α-cholesta-7,24-dien-3β-ol (EC 1.1.1; RXN-11961)
   no enzyme is linked to this step in the database
18. 5α-cholesta-7,24-dien-3β-ol + 2 ferrocytochrome b5 + dioxygen + 2 H+ => 7-dehydrodesmosterol + 2 ferricytochrome b5 + 2 H2O (EC 1.14.19.20; RXN-11887)
   no enzyme is linked to this step in the database
19. 7-dehydrodesmosterol + NADPH + H+ => desmosterol + NADP+ (EC 1.3.1.21; RXN66-27)
   no enzyme is linked to this step in the database
20. desmosterol + NADPH + H+ => cholesterol + NADP+ (EC 1.3.1.72; RXN66-28)
   no enzyme is linked to this step in the database

Genes (11): MA02_G14320, MA04_G17820, MA01_G20780, MA03_G27020, MA08_G04870, MA08_G04880, MA08_G04890, MA08_G04900, MA08_G04910, MA08_G04920, MA07_G15690

Identifier: PWY-6663
Synonyms: cholesterol biosynthesis IV (plants)
Pathway class: Triterpenoid Biosynthesis; Sterol Biosynthesis
Sub-pathways: epoxysqualene biosynthesis
Linked pathways: (2E,6E)-farnesyl diphosphate -> trans, trans-farnesyl diphosphate biosynthesis
Evidence in the reference record: computational

Summary (from the reference record of this pathway):
General Background Sterols are isoprenoid-derived molecules that have essential functions in eukaryotes in general, and in higher plants in particular. In vertebrates cholesterol is by far the major sterol, whereas a mixture of various sterols is present in higher plants: sitosterol (usually predominant), stigmasterol, campesterol, isofucosterol, brassicasterol and cholesterol. Sterols are present in three forms: free sterols (the major form with a free 3β-hydroxyl), steryl esters and steryl glucosides. Free sterols are integral components of the membrane lipid bilayer and thus interact with some molecular species of phosphoglycero(sphingo) lipids. The extent of this interaction plays a functional role in the regulation of membrane fluidity and permeability. Sterols have also been shown to play important roles in embryonic development of vertebrates and the formation of membrane microdomains (rafts), which may constitute signaling centers for multiple pathways [PMID 11278759]. Finally, sterols are precursors of compounds with a high physiological activity such as brassinosteroids, an important class of plant hormones involved in growth and development [PMID 8602526], ecdysteroids in invertebrates [PMID 7791536] and plants, and antheridiol and oogoniols, sexual pheromones of aquatic fungi belonging to the saprolegniale class [PMID 1913877]. In plants: There is evidence that cholesterol is made in small amounts in Arabidopsis [PMID 12215500, 11319028] and pea [PMID 10198111] under normal conditions, though it may be present at higher levels in some members of the Solanaceae family [PMID 15377227, 12692338], such as potato [PMID 12692338]. In Arabidopsis this level rises when upstream enzymatic activities are disrupted [PMID 12215500, 11319028, 15078327, 12100483]. While our knowledge of the major sterol biosynthesis pathway in plants (see plant sterol biosynthesis I) has benefitted greatly from the study of Arabidopsis thaliana and the accumulated intermediates that form when key biosynthetic enzymes are inactivated through mutation, this research has not fully clarified the path of cholesterol biosynthesis in this species. Similar questions remain about the biosynthesis of cholesterol in other plant species. For example, alternative pathways that utilize lanosterol may exist [PMID 19139393]. However, the steps depicted in this pathway involve the same sequence of enzymatic modifications described in plant sterol biosynthesis I and may involve many of the same enzymes.
